Organism: Ophiobolus disseminans. Proteins placed by automatic annotation (unreviewed entries).

Other members. Genes: CC86DRAFT_327415 (A0A6A6ZT67), CC86DRAFT_166542 (A0A6A7ADE5)

Pathway: selenocysteinyl-tRNA(Sec) biosynthesis (aminoacyl-trna biosynthesis) in Ophiobolus disseminans.
